A KEGG organism pathway
Organism: Lactococcus sp. NH2-7C (Prokaryotes > Bacteria > Bacilli > Lactococcus)
Projected from a reference pathway through KEGG orthologs, so not all of it need apply to this organism.
Only part of this genome's gene assignments is listed here.

Reactions:
- L-Selenocystathionine => Selenohomocysteine. L-Selenocystathionine + H2O <=> Selenohomocysteine + Ammonia + Pyruvate (R04941, EC 4.4.1.13). Catalysed by cysteine-S-conjugate beta-lyase: QJV49_11595.
- Selenohomocysteine => L-Selenomethionine. Selenohomocysteine + 5-Methyltetrahydropteroyltri-L-glutamate <=> L-Selenomethionine + Tetrahydropteroyltri-L-glutamate (R09365, EC 2.1.1.14). Catalysed by 5-methyltetrahydropteroyltriglutamate--homocysteine methyltransferase: metE (QJV49_01055).
- L-Selenomethionine => Selenomethionyl-tRNA(Met). ATP + L-Selenomethionine + tRNA(Met) <=> AMP + Diphosphate + Selenomethionyl-tRNA(Met) (R04773, EC 6.1.1.10). Catalysed by methionyl-tRNA synthetase: metG (QJV49_11650).
- Selenite => Hydrogen selenide. Hydrogen selenide + 3 NADP+ + 3 H2O <=> Selenite + 3 NADPH + 5 H+ (R03596, EC 1.8.1.9). Catalysed by thioredoxin reductase (NADPH): trxB (QJV49_12510).
- Methylselenic acid => Methaneselenol. 2 NADPH + 2 H+ + Methylselenic acid <=> 2 NADP+ + 2 H2O + Methaneselenol (R09372, EC 1.8.1.9). Catalysed by thioredoxin reductase (NADPH): trxB.

The pathway described above: Selenocompound metabolism - Lactococcus sp. NH2-7C
KEGG pathway lacn00450
Class: Metabolism > Metabolism of other amino acids
